Organism: Marinobacter oulmenensis. Proteins placed by automatic annotation (unreviewed entries).

Member: phosphatidylglycerol--prolipoprotein diacylglyceryl transferase (EC 2.5.1.145). Genes: lgt (HNR38_003188, A0A840UGP9)
  L-cysteinyl-[prolipoprotein] + a 1,2-diacyl-sn-glycero-3-phospho-(1'-sn-glycerol) = an S-1,2-diacyl-sn-glyceryl-L-cysteinyl-[prolipoprotein] + sn-glycerol 1-phosphate + H(+) [RHEA:56712]

Pathway: lipoprotein biosynthesis (diacylglyceryl transfer) (protein modification) in Marinobacter oulmenensis.
